Organism: Alteribacter lacisalsi. Proteins placed by automatic annotation (unreviewed entries).

Sub-pathway: IMP from 5-formamido-1-(5-phospho-D-ribosyl)imidazole-4-carboxamide
Step 1 of 1: IMP cyclohydrolase (EC 3.5.4.10); phosphoribosylaminoimidazolecarboxamide formyltransferase (EC 2.1.2.3). Genes: purH (CR205_12670, A0A2W0HIC9)
  IMP + H2O = 5-formamido-1-(5-phospho-D-ribosyl)imidazole-4-carboxamide [RHEA:18445]
  (6R)-10-formyltetrahydrofolate + 5-amino-1-(5-phospho-beta-D-ribosyl)imidazole-4-carboxamide = 5-formamido-1-(5-phospho-D-ribosyl)imidazole-4-carboxamide + (6S)-5,6,7,8-tetrahydrofolate [RHEA:22192]

Sub-pathway: N(1)-(5-phospho-D-ribosyl)glycinamide from 5-phospho-alpha-D-ribose 1-diphosphate
Step 1 of 2: amidophosphoribosyltransferase (EC 2.4.2.14). Genes: purF (CR205_12655, A0A2W0H745)
  5-phospho-beta-D-ribosylamine + L-glutamate + diphosphate = 5-phospho-alpha-D-ribose 1-diphosphate + L-glutamine + H2O [RHEA:14905]
Step 2 of 2: phosphoribosylamine--glycine ligase (EC 6.3.4.13). Genes: purD (CR205_12675, A0A2W0H903)
  5-phospho-beta-D-ribosylamine + glycine + ATP = N(1)-(5-phospho-beta-D-ribosyl)glycinamide + ADP + phosphate + H(+) [RHEA:17453]

Sub-pathway: N(2)-formyl-N(1)-(5-phospho-D-ribosyl)glycinamide from N(1)-(5-phospho-D-ribosyl)glycinamide (10-formyl THF route)
Step 1 of 1: phosphoribosylglycinamide formyltransferase 1 (EC 2.1.2.2). Genes: purN (CR205_12665, A0A2W0HSI8)
  N(1)-(5-phospho-beta-D-ribosyl)glycinamide + (6R)-10-formyltetrahydrofolate = N(2)-formyl-N(1)-(5-phospho-beta-D-ribosyl)glycinamide + (6S)-5,6,7,8-tetrahydrofolate + H(+) [RHEA:15053]

Sub-pathway: 5-amino-1-(5-phospho-D-ribosyl)imidazole from N(2)-formyl-N(1)-(5-phospho-D-ribosyl)glycinamide
Step 1 of 2: phosphoribosylformylglycinamidine synthase (EC 6.3.5.3). Genes: purS (CR205_12640, A0A2W0H3Z0), purL (CR205_12650, A0A2W0HGK7)
  N(2)-formyl-N(1)-(5-phospho-beta-D-ribosyl)glycinamide + L-glutamine + ATP + H2O = 2-formamido-N(1)-(5-O-phospho-beta-D-ribosyl)acetamidine + L-glutamate + ADP + phosphate + H(+) [RHEA:17129]
Step 1 of 2: phosphoribosylformylglycinamidine synthase (EC 6.3.5.3); glutaminase (EC 3.5.1.2). Genes: purQ (CR205_12645, A0A2W0H3Z7)
  N(2)-formyl-N(1)-(5-phospho-beta-D-ribosyl)glycinamide + L-glutamine + ATP + H2O = 2-formamido-N(1)-(5-O-phospho-beta-D-ribosyl)acetamidine + L-glutamate + ADP + phosphate + H(+) [RHEA:17129]
  L-glutamine + H2O = L-glutamate + NH4(+) [RHEA:15889]
Step 2 of 2: phosphoribosylformylglycinamidine cyclo-ligase (EC 6.3.3.1). Genes: purM (CR205_12660, A0A2W0H613)
  2-formamido-N(1)-(5-O-phospho-beta-D-ribosyl)acetamidine + ATP = 5-amino-1-(5-phospho-beta-D-ribosyl)imidazole + ADP + phosphate + H(+) [RHEA:23032]

Sub-pathway: 5-amino-1-(5-phospho-D-ribosyl)imidazole-4-carboxylate from 5-amino-1-(5-phospho-D-ribosyl)imidazole (N5-CAIR route)
Step 1 of 2: 5-(carboxyamino)imidazole ribonucleotide synthase (EC 6.3.4.18). Genes: purK (CR205_12625, A0A2W0H8Z8)
  5-amino-1-(5-phospho-beta-D-ribosyl)imidazole + hydrogencarbonate + ATP = 5-carboxyamino-1-(5-phospho-D-ribosyl)imidazole + ADP + phosphate + 2 H(+) [RHEA:19317]
Step 2 of 2: 5-(carboxyamino)imidazole ribonucleotide mutase (EC 5.4.99.18). Genes: purE (CR205_12620, A0A2W0H593)
  5-carboxyamino-1-(5-phospho-D-ribosyl)imidazole + H(+) = 5-amino-1-(5-phospho-D-ribosyl)imidazole-4-carboxylate [RHEA:13193]

Sub-pathway: 5-amino-1-(5-phospho-D-ribosyl)imidazole-4-carboxamide from 5-amino-1-(5-phospho-D-ribosyl)imidazole-4-carboxylate
Step 1 of 2: phosphoribosylaminoimidazolesuccinocarboxamide synthase (EC 6.3.2.6). Genes: purC (CR205_12635, A0A2W0HHW5)
  5-amino-1-(5-phospho-D-ribosyl)imidazole-4-carboxylate + L-aspartate + ATP = (2S)-2-[5-amino-1-(5-phospho-beta-D-ribosyl)imidazole-4-carboxamido]succinate + ADP + phosphate + 2 H(+) [RHEA:22628]
Step 2 of 2: adenylosuccinate lyase (EC 4.3.2.2). Genes: CR205_12630 (A0A2W0H6F0)
  (2S)-2-[5-amino-1-(5-phospho-beta-D-ribosyl)imidazole-4-carboxamido]succinate = 5-amino-1-(5-phospho-beta-D-ribosyl)imidazole-4-carboxamide + fumarate [RHEA:23920]
  N(6)-(1,2-dicarboxyethyl)-AMP = fumarate + AMP [RHEA:16853]

Pathway: IMP biosynthesis via de novo pathway (purine metabolism) in Alteribacter lacisalsi.
